Cholesterol metabolism in Asarcornis scutulata

Class: Steroid metabolism. Proteins placed by automatic annotation (unreviewed entries).

Member: glucosylceramidase (EC 3.2.1.45); galactosylceramidase (EC 3.2.1.46). Genes: Gba_2 (ASASCU_R04469, A0A7K7LDU9)
  cholesteryl 3-beta-D-glucoside + H2O = cholesterol + D-glucose [RHEA:11956]
  a beta-D-glucosyl-(1<->1')-N-acylsphing-4-enine + cholesterol = cholesteryl 3-beta-D-glucoside + an N-acylsphing-4-enine [RHEA:58264]
  a beta-D-glucosyl-(1<->1')-N-acylsphing-4-enine + H2O = an N-acylsphing-4-enine + D-glucose [RHEA:13269]
  beta-D-glucosyl-N-(9Z-octadecenoyl)-sphing-4E-enine + cholesterol = N-(9Z-octadecenoyl)-sphing-4-enine + cholesteryl 3-beta-D-glucoside [RHEA:58324]
  a beta-D-galactosyl-(1<->1')-N-acylsphing-4-enine + cholesterol = cholesteryl 3-beta-D-galactoside + an N-acylsphing-4-enine [RHEA:70235]
  a beta-D-galactosyl-(1<->1')-N-acylsphing-4-enine + H2O = D-galactose + an N-acylsphing-4-enine [RHEA:14297]
  1-(beta-D-galactosyl)-N-dodecanoylsphing-4-enine + cholesterol = cholesteryl 3-beta-D-galactoside + N-dodecanoylsphing-4-enine [RHEA:70255]
  a beta-D-xylosyl-(1<->1')-N-acylsphing-4-enine + cholesterol = cholesteryl 3-beta-D-xyloside + an N-acylsphing-4-enine [RHEA:70239]
  beta-D-glucosyl-N-octanoylsphing-4E-enine + cholesterol = N-octanoylsphing-4-enine + cholesteryl 3-beta-D-glucoside [RHEA:70303]
  beta-D-glucosyl-(1<->1')-N-(15Z-tetracosenoyl)-sphing-4-enine + cholesterol = N-(15Z-tetracosenoyl)-sphing-4-enine + cholesteryl 3-beta-D-glucoside [RHEA:70315]
  beta-D-glucosyl-N-dodecanoylsphing-4-enine + cholesterol = N-dodecanoylsphing-4-enine + cholesteryl 3-beta-D-glucoside [RHEA:70307]
  beta-D-xylosyl-(1<->1')-N-(9Z-octadecenoyl)-sphing-4-enine + cholesterol = cholesteryl 3-beta-D-xyloside + N-(9Z-octadecenoyl)-sphing-4-enine [RHEA:70251]
  beta-D-glucosyl-(1<->1)-N-octadecanoylsphing-4-enine + cholesterol = cholesteryl 3-beta-D-glucoside + N-octadecanoylsphing-4-enine [RHEA:70311]
Member: galactosylceramidase (EC 3.2.1.46); glucosylceramidase (EC 3.2.1.45). Genes: Gba_1 (ASASCU_R04468, A0A7K7LDJ0)
  a beta-D-galactosyl-(1<->1')-N-acylsphing-4-enine + H2O = D-galactose + an N-acylsphing-4-enine [RHEA:14297]
  cholesteryl 3-beta-D-glucoside + H2O = cholesterol + D-glucose [RHEA:11956]
  a beta-D-glucosyl-(1<->1')-N-acylsphing-4-enine + cholesterol = cholesteryl 3-beta-D-glucoside + an N-acylsphing-4-enine [RHEA:58264]
  a beta-D-glucosyl-(1<->1')-N-acylsphing-4-enine + H2O = an N-acylsphing-4-enine + D-glucose [RHEA:13269]
  beta-D-glucosyl-N-(9Z-octadecenoyl)-sphing-4E-enine + cholesterol = N-(9Z-octadecenoyl)-sphing-4-enine + cholesteryl 3-beta-D-glucoside [RHEA:58324]
  a beta-D-galactosyl-(1<->1')-N-acylsphing-4-enine + cholesterol = cholesteryl 3-beta-D-galactoside + an N-acylsphing-4-enine [RHEA:70235]
  1-(beta-D-galactosyl)-N-dodecanoylsphing-4-enine + cholesterol = cholesteryl 3-beta-D-galactoside + N-dodecanoylsphing-4-enine [RHEA:70255]
  a beta-D-xylosyl-(1<->1')-N-acylsphing-4-enine + cholesterol = cholesteryl 3-beta-D-xyloside + an N-acylsphing-4-enine [RHEA:70239]
  beta-D-glucosyl-N-dodecanoylsphing-4-enine + cholesterol = N-dodecanoylsphing-4-enine + cholesteryl 3-beta-D-glucoside [RHEA:70307]
  beta-D-xylosyl-(1<->1')-N-(9Z-octadecenoyl)-sphing-4-enine + cholesterol = cholesteryl 3-beta-D-xyloside + N-(9Z-octadecenoyl)-sphing-4-enine [RHEA:70251]
  beta-D-glucosyl-(1<->1)-N-octadecanoylsphing-4-enine + cholesterol = cholesteryl 3-beta-D-glucoside + N-octadecanoylsphing-4-enine [RHEA:70311]
  beta-D-glucosyl-N-octanoylsphing-4E-enine + cholesterol = N-octanoylsphing-4-enine + cholesteryl 3-beta-D-glucoside [RHEA:70303]
  beta-D-glucosyl-(1<->1')-N-(15Z-tetracosenoyl)-sphing-4-enine + cholesterol = N-(15Z-tetracosenoyl)-sphing-4-enine + cholesteryl 3-beta-D-glucoside [RHEA:70315]
Member: adrenodoxin-NADP(+) reductase (EC 1.18.1.6). Genes: Fdxr (ASASCU_R13900, A0A7K7LHL6)
  2 reduced [adrenodoxin] + NADP(+) + H(+) = 2 oxidized [adrenodoxin] + NADPH [RHEA:42312]
Member: galactosylceramidase (EC 3.2.1.46); glucosylceramidase (EC 3.2.1.45). Genes: Gba_0 (ASASCU_R04465, A0A7K7LCQ8)
  beta-D-glucosyl-N-(9Z-octadecenoyl)-sphing-4E-enine + cholesterol = N-(9Z-octadecenoyl)-sphing-4-enine + cholesteryl 3-beta-D-glucoside [RHEA:58324]
  1-(beta-D-galactosyl)-N-dodecanoylsphing-4-enine + cholesterol = cholesteryl 3-beta-D-galactoside + N-dodecanoylsphing-4-enine [RHEA:70255]
  a beta-D-glucosyl-(1<->1')-N-acylsphing-4-enine + cholesterol = cholesteryl 3-beta-D-glucoside + an N-acylsphing-4-enine [RHEA:58264]
  a beta-D-galactosyl-(1<->1')-N-acylsphing-4-enine + H2O = D-galactose + an N-acylsphing-4-enine [RHEA:14297]
  a beta-D-galactosyl-(1<->1')-N-acylsphing-4-enine + cholesterol = cholesteryl 3-beta-D-galactoside + an N-acylsphing-4-enine [RHEA:70235]
  cholesteryl 3-beta-D-glucoside + H2O = cholesterol + D-glucose [RHEA:11956]
  a beta-D-glucosyl-(1<->1')-N-acylsphing-4-enine + H2O = an N-acylsphing-4-enine + D-glucose [RHEA:13269]
  beta-D-glucosyl-(1<->1)-N-octadecanoylsphing-4-enine + cholesterol = cholesteryl 3-beta-D-glucoside + N-octadecanoylsphing-4-enine [RHEA:70311]
  beta-D-glucosyl-N-dodecanoylsphing-4-enine + cholesterol = N-dodecanoylsphing-4-enine + cholesteryl 3-beta-D-glucoside [RHEA:70307]
  beta-D-xylosyl-(1<->1')-N-(9Z-octadecenoyl)-sphing-4-enine + cholesterol = cholesteryl 3-beta-D-xyloside + N-(9Z-octadecenoyl)-sphing-4-enine [RHEA:70251]
  beta-D-glucosyl-N-octanoylsphing-4E-enine + cholesterol = N-octanoylsphing-4-enine + cholesteryl 3-beta-D-glucoside [RHEA:70303]
  beta-D-glucosyl-(1<->1')-N-(15Z-tetracosenoyl)-sphing-4-enine + cholesterol = N-(15Z-tetracosenoyl)-sphing-4-enine + cholesteryl 3-beta-D-glucoside [RHEA:70315]
  a beta-D-xylosyl-(1<->1')-N-acylsphing-4-enine + cholesterol = cholesteryl 3-beta-D-xyloside + an N-acylsphing-4-enine [RHEA:70239]
Member: glucosylceramidase (EC 3.2.1.45); galactosylceramidase (EC 3.2.1.46). Genes: Gba_3 (ASASCU_R04470, A0A7K7LCP6)
  beta-D-glucosyl-N-(9Z-octadecenoyl)-sphing-4E-enine + cholesterol = N-(9Z-octadecenoyl)-sphing-4-enine + cholesteryl 3-beta-D-glucoside [RHEA:58324]
  1-(beta-D-galactosyl)-N-dodecanoylsphing-4-enine + cholesterol = cholesteryl 3-beta-D-galactoside + N-dodecanoylsphing-4-enine [RHEA:70255]
  a beta-D-galactosyl-(1<->1')-N-acylsphing-4-enine + cholesterol = cholesteryl 3-beta-D-galactoside + an N-acylsphing-4-enine [RHEA:70235]
  a beta-D-glucosyl-(1<->1')-N-acylsphing-4-enine + H2O = an N-acylsphing-4-enine + D-glucose [RHEA:13269]
  a beta-D-glucosyl-(1<->1')-N-acylsphing-4-enine + cholesterol = cholesteryl 3-beta-D-glucoside + an N-acylsphing-4-enine [RHEA:58264]
  a beta-D-galactosyl-(1<->1')-N-acylsphing-4-enine + H2O = D-galactose + an N-acylsphing-4-enine [RHEA:14297]
  cholesteryl 3-beta-D-glucoside + H2O = cholesterol + D-glucose [RHEA:11956]
  beta-D-glucosyl-N-dodecanoylsphing-4-enine + cholesterol = N-dodecanoylsphing-4-enine + cholesteryl 3-beta-D-glucoside [RHEA:70307]
  beta-D-glucosyl-(1<->1)-N-octadecanoylsphing-4-enine + cholesterol = cholesteryl 3-beta-D-glucoside + N-octadecanoylsphing-4-enine [RHEA:70311]
  beta-D-xylosyl-(1<->1')-N-(9Z-octadecenoyl)-sphing-4-enine + cholesterol = cholesteryl 3-beta-D-xyloside + N-(9Z-octadecenoyl)-sphing-4-enine [RHEA:70251]
  a beta-D-xylosyl-(1<->1')-N-acylsphing-4-enine + cholesterol = cholesteryl 3-beta-D-xyloside + an N-acylsphing-4-enine [RHEA:70239]
  beta-D-glucosyl-N-octanoylsphing-4E-enine + cholesterol = N-octanoylsphing-4-enine + cholesteryl 3-beta-D-glucoside [RHEA:70303]
  beta-D-glucosyl-(1<->1')-N-(15Z-tetracosenoyl)-sphing-4-enine + cholesterol = N-(15Z-tetracosenoyl)-sphing-4-enine + cholesteryl 3-beta-D-glucoside [RHEA:70315]
Other members. Genes: Star_0 (ASASCU_R00627, A0A7K7KU98), Star_1 (ASASCU_R13369, A0A7K7LLK5)
